7-cyano-7-deazaguanine biosynthesis in Mycobacterium gastri

Class: Purine metabolism. Proteins placed by automatic annotation (unreviewed entries).

Member: 6-carboxytetrahydropterin synthase (EC 4.1.2.50). Genes: AWC07_19745 (A0A1X1UR97), AWC07_19735 (A0A1X1URC6), AWC07_19740 (A0A1X1URD1)
  7,8-dihydroneopterin 3'-triphosphate + H2O = 6-carboxy-5,6,7,8-tetrahydropterin + triphosphate + acetaldehyde + 2 H(+) [RHEA:27966]
